MDP0000755622 targets (part 2 of 4)
Malus domestica, PlantRegMap

Method: promoter scan with the factor's binding motif, no further support

Genes with the motif in their promoter, continued:
MDP0000839736, MDP0000243549, MDP0000189373, MDP0000398639, MDP0000585188, MDP0000309145, MDP0000131142, MDP0000284139, MDP0000134679, MDP0000230369, MDP0000272396, MDP0000191926, MDP0000590137, MDP0000238689, MDP0000257732, MDP0000221211, MDP0000192000, MDP0000351918, MDP0000323425, MDP0000254554, MDP0000377222, MDP0000261842, MDP0000312162, MDP0000185766, MDP0000127015,
MDP0000232797, MDP0000172452, MDP0000288637, MDP0000288897, MDP0000131279, MDP0000124406, MDP0000161194, MDP0000277451, MDP0000231283, MDP0000219093, MDP0000271579, MDP0000254412, MDP0000213448, MDP0000286927, MDP0000166159, MDP0000171423, MDP0000647569, MDP0000261071, MDP0000279583, MDP0000737199, MDP0000135668, MDP0000825070, MDP0000212849, MDP0000149346, MDP0000252943,
MDP0000169915, MDP0000145512, MDP0000321847, MDP0000760071, MDP0000599845, MDP0000244230, MDP0000141481, MDP0000127773, MDP0000170317, MDP0000214139, MDP0000151185, MDP0000154753, MDP0000310700, MDP0000294110, MDP0000711195, MDP0000573228, MDP0000501226, MDP0000227346, MDP0000460309, MDP0000319225, MDP0000166278, MDP0000321763, MDP0000125344, MDP0000142098, MDP0000240534,
MDP0000751443, MDP0000511968, MDP0000396030, MDP0000203102, MDP0000861303, MDP0000844093, MDP0000397367, MDP0000509768, MDP0000204437, MDP0000862091, MDP0000157374, MDP0000424873, MDP0000320614, MDP0000180995, MDP0000880252, MDP0000311885, MDP0000138444, MDP0000210372, MDP0000279733, MDP0000121345, MDP0000163852, MDP0000259631, MDP0000419945, MDP0000166077, MDP0000160107,
MDP0000211698, MDP0000821520, MDP0000316135, MDP0000875863, MDP0000121896, MDP0000238982, MDP0000566450, MDP0000228282, MDP0000232805, MDP0000266423, MDP0000237978, MDP0000145216, MDP0000293582, MDP0000135096, MDP0000366188, MDP0000156088, MDP0000288199, MDP0000224891, MDP0000205497, MDP0000175968, MDP0000146047, MDP0000636177, MDP0000177592, MDP0000274039, MDP0000177235,
MDP0000270929, MDP0000121690, MDP0000184957, MDP0000280252, MDP0000593790, MDP0000189486, MDP0000308222, MDP0000471520, MDP0000752328, MDP0000662095, MDP0000219444, MDP0000786226, MDP0000168932, MDP0000162939, MDP0000127617, MDP0000155190, MDP0000136236, MDP0000130539, MDP0000788345, MDP0000244993, MDP0000609021, MDP0000256628, MDP0000565336, MDP0000420150, MDP0000177080,
MDP0000184848, MDP0000282589, MDP0000206784, MDP0000216682, MDP0000238942, MDP0000161386, MDP0000304216, MDP0000421809, MDP0000198602, MDP0000569169, MDP0000349420, MDP0000721663, MDP0000361347, MDP0000253997, MDP0000200810, MDP0000127993, MDP0000268496, MDP0000150328, MDP0000550122, MDP0000301254, MDP0000220633, MDP0000789845, MDP0000291399, MDP0000521416, MDP0000767733,
MDP0000503107, MDP0000251656, MDP0000237183, MDP0000152049, MDP0000167309, MDP0000310520, MDP0000129192, MDP0000311287, MDP0000495673, MDP0000902360, MDP0000205544, MDP0000437643, MDP0000120033, MDP0000135101, MDP0000259314, MDP0000302151, MDP0000668419, MDP0000309160, MDP0000336126, MDP0000831487, MDP0000267905, MDP0000144846, MDP0000178814, MDP0000587047, MDP0000894622,
MDP0000230169, MDP0000297456, MDP0000269846, MDP0000198094, MDP0000234464, MDP0000266271, MDP0000134601, MDP0000441758, MDP0000312748, MDP0000243224, MDP0000680893, MDP0000192892, MDP0000146361, MDP0000266079, MDP0000181206, MDP0000293456, MDP0000520421, MDP0000287349, MDP0000317971, MDP0000786392, MDP0000601481, MDP0000159916, MDP0000272108, MDP0000151400, MDP0000317400,
MDP0000128281, MDP0000803411, MDP0000149474, MDP0000826966, MDP0000464755, MDP0000252034, MDP0000398757, MDP0000145763, MDP0000229348, MDP0000156775, MDP0000153290, MDP0000203904, MDP0000248531, MDP0000320276, MDP0000398831, MDP0000302688, MDP0000736035, MDP0000216667, MDP0000309776, MDP0000294594, MDP0000674514, MDP0000311380, MDP0000243482, MDP0000744814, MDP0000773097,
MDP0000250529, MDP0000509428, MDP0000221523, MDP0000147846, MDP0000199110, MDP0000222367, MDP0000213280, MDP0000266895, MDP0000138709, MDP0000319153, MDP0000322202, MDP0000132504, MDP0000292888, MDP0000172095, MDP0000118943, MDP0000285285, MDP0000231890, MDP0000215674, MDP0000267086, MDP0000659634, MDP0000734554, MDP0000825981, MDP0000263267, MDP0000135002, MDP0000130493,
MDP0000312973, MDP0000709729, MDP0000495763, MDP0000129221, MDP0000274522, MDP0000193975, MDP0000310556, MDP0000188949, MDP0000871656, MDP0000295604, MDP0000121754, MDP0000161703, MDP0000187572, MDP0000152515, MDP0000158403, MDP0000254851, MDP0000285587, MDP0000318431, MDP0000545337, MDP0000662097, MDP0000767960, MDP0000220705, MDP0000354630, MDP0000139052, MDP0000784168,
MDP0000232169, MDP0000206669, MDP0000145032, MDP0000286807, MDP0000259742, MDP0000163713, MDP0000294563, MDP0000186465, MDP0000291545, MDP0000182482, MDP0000147294, MDP0000274030, MDP0000277822, MDP0000804895, MDP0000768132, MDP0000266288, MDP0000320356, MDP0000269158, MDP0000266782, MDP0000895313, MDP0000290496, MDP0000298008, MDP0000604089, MDP0000866408, MDP0000304374,
MDP0000061330, MDP0000262210, MDP0000357893, MDP0000247888, MDP0000500080, MDP0000556306, MDP0000239503, MDP0000202656, MDP0000153546, MDP0000812182, MDP0000614531, MDP0000704111, MDP0000155154, MDP0000321952, MDP0000230802, MDP0000278959, MDP0000215866, MDP0000948108, MDP0000299718, MDP0000494411, MDP0000294760, MDP0000192074, MDP0000149008, MDP0000130368, MDP0000422992,
MDP0000846195, MDP0000172380, MDP0000263063, MDP0000139637, MDP0000128456, MDP0000361608, MDP0000319396, MDP0000251916, MDP0000199561, MDP0000824430, MDP0000279572, MDP0000258080, MDP0000888429, MDP0000174996, MDP0000195757, MDP0000152076, MDP0000216518, MDP0000541780, MDP0000494502, MDP0000389181, MDP0000319317, MDP0000254571, MDP0000265389, MDP0000534808, MDP0000259153,
MDP0000201639, MDP0000497581, MDP0000258101, MDP0000376600, MDP0000796252, MDP0000228065, MDP0000166993, MDP0000403438, MDP0000176441, MDP0000701734, MDP0000582585, MDP0000286448, MDP0000124675, MDP0000169338, MDP0000127324, MDP0000218609, MDP0000278819, MDP0000301666, MDP0000315361, MDP0000279619, MDP0000148247, MDP0000330738, MDP0000527034, MDP0000421679, MDP0000232101,
MDP0000321938, MDP0000279715, MDP0000293856, MDP0000195781, MDP0000228483, MDP0000224830, MDP0000149176, MDP0000317464, MDP0000606998, MDP0000410218, MDP0000290090, MDP0000163467, MDP0000246192, MDP0000465513, MDP0000752720, MDP0000291802, MDP0000237272, MDP0000240771, MDP0000238099, MDP0000265733, MDP0000399495, MDP0000314009, MDP0000152287, MDP0000289854, MDP0000354168,
MDP0000299863, MDP0000425375, MDP0000121520, MDP0000277383, MDP0000352658, MDP0000259977, MDP0000307809, MDP0000118904, MDP0000123242, MDP0000287585, MDP0000278984, MDP0000170457, MDP0000916573, MDP0000181150, MDP0000239768, MDP0000620549, MDP0000312563, MDP0000175861, MDP0000258890, MDP0000820525, MDP0000785820, MDP0000256593, MDP0000138221, MDP0000264271, MDP0000245394,
MDP0000259993, MDP0000293614, MDP0000820494, MDP0000309051, MDP0000168100, MDP0000294836, MDP0000663723, MDP0000686137, MDP0000606495, MDP0000582901, MDP0000949917, MDP0000831501, MDP0000172879, MDP0000169599, MDP0000223423, MDP0000150092, MDP0000204514, MDP0000182939, MDP0000661167, MDP0000216267, MDP0000781078, MDP0000021772, MDP0000314158, MDP0000453270, MDP0000539335,
MDP0000258512, MDP0000261398, MDP0000175375, MDP0000320319, MDP0000434539, MDP0000608278, MDP0000241925, MDP0000123092, MDP0000736992, MDP0000268731, MDP0000207160, MDP0000094858, MDP0000846853, MDP0000659511, MDP0000179121, MDP0000312017, MDP0000268534, MDP0000645618, MDP0000255452, MDP0000176334, MDP0000306673, MDP0000243227, MDP0000170167, MDP0000581661, MDP0000172961,
MDP0000203838, MDP0000252446, MDP0000267155, MDP0000199997, MDP0000260375, MDP0000222463, MDP0000133120, MDP0000215237, MDP0000361066, MDP0000275613, MDP0000147034, MDP0000192432, MDP0000520466, MDP0000297105, MDP0000403994, MDP0000253362, MDP0000228772, MDP0000300384, MDP0000165341, MDP0000662303, MDP0000334586, MDP0000120371, MDP0000670900, MDP0000146926, MDP0000275314,
MDP0000508809, MDP0000904172, MDP0000260541, MDP0000205026, MDP0000202225, MDP0000167358, MDP0000173414, MDP0000396778, MDP0000220392, MDP0000151748, MDP0000150749, MDP0000816652, MDP0000162194, MDP0000142188, MDP0000274560, MDP0000176409, MDP0000347315, MDP0000734117, MDP0000157642, MDP0000944973, MDP0000255694, MDP0000308069, MDP0000250672, MDP0000289026, MDP0000531454,
MDP0000154892, MDP0000163931, MDP0000192819, MDP0000334305, MDP0000491413, MDP0000860968, MDP0000137841, MDP0000127605, MDP0000180764, MDP0000129940, MDP0000817278, MDP0000836370, MDP0000917312, MDP0000259786, MDP0000263654, MDP0000549234, MDP0000137170, MDP0000171078, MDP0000175305, MDP0000126842, MDP0000401219, MDP0000292604, MDP0000120204, MDP0000146671, MDP0000312131,
MDP0000272235, MDP0000910211, MDP0000772737, MDP0000461691, MDP0000127521, MDP0000270046, MDP0000218122, MDP0000303178, MDP0000913030, MDP0000316085, MDP0000127503, MDP0000182910, MDP0000171563, MDP0000612011, MDP0000242596, MDP0000143844, MDP0000193532, MDP0000233651, MDP0000905924, MDP0000697477, MDP0000262098, MDP0000267552, MDP0000199989, MDP0000279127, MDP0000766771,
MDP0000253802, MDP0000314792, MDP0000453217, MDP0000301950, MDP0000416255, MDP0000632868, MDP0000266371, MDP0000427071, MDP0000564861, MDP0000267184, MDP0000686790, MDP0000122978, MDP0000217046, MDP0000336888, MDP0000386723, MDP0000163580, MDP0000203274, MDP0000286465, MDP0000825921, MDP0000163448, MDP0000540243, MDP0000206290, MDP0000124015, MDP0000886268, MDP0000658711,
MDP0000326332, MDP0000383765, MDP0000294661, MDP0000516578, MDP0000418263, MDP0000271048, MDP0000216599, MDP0000156993, MDP0000274163, MDP0000144652, MDP0000161758, MDP0000125777, MDP0000146867, MDP0000942545, MDP0000349684, MDP0000613011, MDP0000883016, MDP0000629768, MDP0000292287, MDP0000146449, MDP0000532005, MDP0000144203, MDP0000180284, MDP0000157771, MDP0000251942,
MDP0000189958, MDP0000293078, MDP0000814199, MDP0000136030, MDP0000144274, MDP0000190030, MDP0000308750, MDP0000220511, MDP0000170589, MDP0000244600, MDP0000302389, MDP0000250954, MDP0000145305, MDP0000139303, MDP0000306900, MDP0000252652, MDP0000240744, MDP0000230300, MDP0000235176, MDP0000825977, MDP0000166117, MDP0000272852, MDP0000176449, MDP0000165594, MDP0000161376,
MDP0000243102, MDP0000148077, MDP0000259250, MDP0000615109, MDP0000293711, MDP0000162583, MDP0000692068, MDP0000829998, MDP0000258930, MDP0000639264, MDP0000277499, MDP0000149680, MDP0000177568, MDP0000273398, MDP0000169113, MDP0000451740, MDP0000131346, MDP0000309906, MDP0000753333, MDP0000154438, MDP0000768891, MDP0000948530, MDP0000240079, MDP0000728228, MDP0000361134,
MDP0000173968, MDP0000568244, MDP0000377232, MDP0000350110, MDP0000368098, MDP0000154902, MDP0000429215, MDP0000293156, MDP0000566593, MDP0000230799, MDP0000126269, MDP0000219910, MDP0000632685, MDP0000171730, MDP0000122039, MDP0000148840, MDP0000198209, MDP0000301743, MDP0000230991, MDP0000651685, MDP0000350229, MDP0000122676, MDP0000211581, MDP0000139048, MDP0000167456,
MDP0000623346, MDP0000191231, MDP0000443966, MDP0000175055, MDP0000500732, MDP0000691739, MDP0000272947, MDP0000834642, MDP0000827637, MDP0000479961, MDP0000336843, MDP0000653678, MDP0000796490, MDP0000177378, MDP0000259940, MDP0000236922, MDP0000285282, MDP0000276327, MDP0000231392, MDP0000436999, MDP0000261087, MDP0000174282, MDP0000783818, MDP0000215933, MDP0000681168,
MDP0000914180, MDP0000195013, MDP0000201447, MDP0000304468, MDP0000850193, MDP0000346933, MDP0000199927, MDP0000147398, MDP0000256650, MDP0000131161, MDP0000529682, MDP0000708034, MDP0000505541, MDP0000210995, MDP0000221561, MDP0000156854, MDP0000157033, MDP0000760132, MDP0000263166, MDP0000399493, MDP0000138743, MDP0000422652, MDP0000923780, MDP0000121850, MDP0000636632,
MDP0000762895, MDP0000134248, MDP0000126831, MDP0000672153, MDP0000155725, MDP0000402356, MDP0000118825, MDP0000722904, MDP0000184459, MDP0000483718, MDP0000201979, MDP0000128653, MDP0000696910, MDP0000142835, MDP0000519214, MDP0000161801, MDP0000915307, MDP0000125850, MDP0000739149, MDP0000294630, MDP0000131115, MDP0000281427, MDP0000119634, MDP0000184513, MDP0000464633,
MDP0000899206, MDP0000360170, MDP0000316397, MDP0000280385, MDP0000125233, MDP0000132513, MDP0000238976, MDP0000144618, MDP0000142957, MDP0000297702, MDP0000122708, MDP0000301913, MDP0000798289, MDP0000469533, MDP0000278395, MDP0000134280, MDP0000266286, MDP0000307410, MDP0000210865, MDP0000668124, MDP0000394374, MDP0000149162, MDP0000929664, MDP0000232611, MDP0000289855,
MDP0000238674, MDP0000232623, MDP0000204933, MDP0000292349, MDP0000302120, MDP0000818374, MDP0000120732, MDP0000748981, MDP0000319263, MDP0000340565, MDP0000716551, MDP0000311284, MDP0000616011, MDP0000578243, MDP0000129677, MDP0000754275, MDP0000319960, MDP0000142966, MDP0000430527, MDP0000568222, MDP0000127466, MDP0000119406, MDP0000182155, MDP0000200608, MDP0000245544,
MDP0000341021, MDP0000232350, MDP0000415407, MDP0000537221, MDP0000201958, MDP0000120450, MDP0000307117, MDP0000237850, MDP0000150492, MDP0000688572, MDP0000810732, MDP0000791215, MDP0000209865, MDP0000218466, MDP0000149064, MDP0000190508, MDP0000157231, MDP0000171847, MDP0000822959, MDP0000172471, MDP0000492501, MDP0000174961, MDP0000319493, MDP0000185953, MDP0000140789,
MDP0000123251, MDP0000871016, MDP0000173822, MDP0000173174, MDP0000311558, MDP0000463307, MDP0000300149, MDP0000253466, MDP0000075705, MDP0000527615, MDP0000186360, MDP0000137403, MDP0000192796, MDP0000313816, MDP0000592944, MDP0000294096, MDP0000509748, MDP0000545042, MDP0000165675, MDP0000826995, MDP0000232865, MDP0000252422, MDP0000129347, MDP0000313729, MDP0000848515,
MDP0000273948, MDP0000475073, MDP0000546454, MDP0000284812, MDP0000909996, MDP0000249258, MDP0000235230, MDP0000782882, MDP0000233682, MDP0000132757, MDP0000573752, MDP0000249260, MDP0000148815, MDP0000296747, MDP0000273225, MDP0000870821, MDP0000203894, MDP0000231545, MDP0000186548, MDP0000419196, MDP0000201326, MDP0000501526, MDP0000475741, MDP0000221859, MDP0000893454,
MDP0000193639, MDP0000286350, MDP0000355657, MDP0000274670, MDP0000231411, MDP0000290810, MDP0000288977, MDP0000321445, MDP0000938094, MDP0000221643, MDP0000286385, MDP0000705416, MDP0000216605, MDP0000141810, MDP0000157111, MDP0000614098, MDP0000147688, MDP0000166138, MDP0000276370, MDP0000141329, MDP0000176790, MDP0000185820, MDP0000140313, MDP0000065975, MDP0000222413,
MDP0000336599, MDP0000319661, MDP0000119814, MDP0000854831, MDP0000799945, MDP0000124107, MDP0000921615, MDP0000278433, MDP0000127024, MDP0000270644, MDP0000186511, MDP0000716501, MDP0000131873, MDP0000124428, MDP0000218175, MDP0000269939, MDP0000316379, MDP0000294381, MDP0000272106, MDP0000127976, MDP0000248765, MDP0000207829, MDP0000271244, MDP0000174426, MDP0000156131,
MDP0000177991, MDP0000450565, MDP0000248104, MDP0000592376, MDP0000225094, MDP0000174368, MDP0000251594, MDP0000481590, MDP0000218793, MDP0000311776, MDP0000197812, MDP0000180302, MDP0000387155, MDP0000309530, MDP0000884147, MDP0000184140, MDP0000248767, MDP0000820780, MDP0000150186, MDP0000446656, MDP0000379813, MDP0000299669, MDP0000236072, MDP0000261961, MDP0000203907,
MDP0000748952, MDP0000302114, MDP0000377084, MDP0000534271, MDP0000353911, MDP0000198665, MDP0000479186, MDP0000234641, MDP0000125401, MDP0000215060, MDP0000276889, MDP0000426862, MDP0000620422, MDP0000588595, MDP0000216107, MDP0000303041, MDP0000218504, MDP0000226734, MDP0000143585, MDP0000259849, MDP0000161954, MDP0000140003, MDP0000259231, MDP0000470693, MDP0000302073,
MDP0000300532, MDP0000171532, MDP0000195381, MDP0000213624, MDP0000931426, MDP0000166922, MDP0000155207, MDP0000147719, MDP0000273839, MDP0000172171, MDP0000122787, MDP0000088302, MDP0000426657, MDP0000055896, MDP0000311911, MDP0000588137, MDP0000318887, MDP0000896035, MDP0000165486, MDP0000172456, MDP0000534892, MDP0000456271, MDP0000804605, MDP0000294385, MDP0000368495,
MDP0000718177, MDP0000129913, MDP0000306441, MDP0000203723, MDP0000352140, MDP0000487384, MDP0000211991, MDP0000578595, MDP0000124256, MDP0000211492, MDP0000314267, MDP0000326826, MDP0000461299, MDP0000215587, MDP0000220074, MDP0000282390, MDP0000303387, MDP0000315280, MDP0000294250, MDP0000233149, MDP0000271685, MDP0000280476, MDP0000151526, MDP0000242297, MDP0000174161,
MDP0000274035, MDP0000263713, MDP0000183627, MDP0000138059, MDP0000233619, MDP0000841134, MDP0000804970, MDP0000321850, MDP0000207352, MDP0000158091, MDP0000297606, MDP0000138233, MDP0000592047, MDP0000267783, MDP0000282658, MDP0000213908, MDP0000838206, MDP0000167338, MDP0000180310, MDP0000302554, MDP0000408462, MDP0000284750, MDP0000198096, MDP0000299131, MDP0000171453,
MDP0000269015, MDP0000287680, MDP0000240599, MDP0000267550, MDP0000278224, MDP0000244238, MDP0000301451, MDP0000155744, MDP0000289204, MDP0000036424, MDP0000145569, MDP0000316069, MDP0000153839, MDP0000152290, MDP0000163338, MDP0000871896, MDP0000314156, MDP0000239405, MDP0000940496, MDP0000320496, MDP0000253952, MDP0000220114, MDP0000147796, MDP0000400817, MDP0000192746,
MDP0000187287, MDP0000582841, MDP0000307705, MDP0000284213, MDP0000258566, MDP0000231031, MDP0000222486, MDP0000294429, MDP0000175999, MDP0000768821, MDP0000263060, MDP0000938684, MDP0000133854, MDP0000315865, MDP0000190132, MDP0000125671, MDP0000145760, MDP0000947744, MDP0000183112, MDP0000770818, MDP0000047001, MDP0000293087, MDP0000254781, MDP0000809004, MDP0000149241,
MDP0000226786, MDP0000232713, MDP0000190438, MDP0000276970, MDP0000210968, MDP0000161838, MDP0000298017, MDP0000758868, MDP0000760432, MDP0000285569, MDP0000283359, MDP0000208843, MDP0000379288, MDP0000211280, MDP0000183326, MDP0000121145, MDP0000267615, MDP0000173566, MDP0000287069, MDP0000598705, MDP0000319957, MDP0000479140, MDP0000617887, MDP0000157809, MDP0000201745,
MDP0000138123, MDP0000194613, MDP0000169750, MDP0000470887, MDP0000204508, MDP0000221184, MDP0000893254, MDP0000473967, MDP0000306733, MDP0000757637, MDP0000145323, MDP0000143621, MDP0000236849, MDP0000234215, MDP0000314606, MDP0000279566, MDP0000314916, MDP0000241200, MDP0000159747, MDP0000272253, MDP0000498229, MDP0000308753, MDP0000262724, MDP0000777415, MDP0000664799,
MDP0000140233, MDP0000424620, MDP0000231459, MDP0000253438, MDP0000310940, MDP0000300556, MDP0000199558, MDP0000840574, MDP0000165859, MDP0000451350, MDP0000228549, MDP0000290365, MDP0000801571, MDP0000226451, MDP0000197348, MDP0000940061, MDP0000589864, MDP0000248098, MDP0000717305, MDP0000781028, MDP0000161757, MDP0000233098, MDP0000272752, MDP0000124420, MDP0000240913,
MDP0000320892, MDP0000651396, MDP0000853943, MDP0000265560, MDP0000519742, MDP0000241014, MDP0000354392, MDP0000465928, MDP0000223661, MDP0000229908, MDP0000158598, MDP0000260722, MDP0000685835, MDP0000314917, MDP0000875973, MDP0000204346, MDP0000614064, MDP0000149168, MDP0000154864, MDP0000640130, MDP0000265046, MDP0000413382, MDP0000126178, MDP0000145045, MDP0000188336,
MDP0000191663, MDP0000233460, MDP0000906077, MDP0000223486, MDP0000580309, MDP0000321341, MDP0000487399, MDP0000462161, MDP0000171887, MDP0000722905, MDP0000667377, MDP0000306572, MDP0000825373, MDP0000318900, MDP0000839828, MDP0000146310, MDP0000167570, MDP0000624583, MDP0000316513, MDP0000156047, MDP0000230269, MDP0000130679, MDP0000158812, MDP0000003570, MDP0000162032,
MDP0000168989, MDP0000352025, MDP0000207762, MDP0000182029, MDP0000328195, MDP0000181421, MDP0000274864, MDP0000203047, MDP0000291419, MDP0000359974, MDP0000360526, MDP0000261159, MDP0000412417, MDP0000298345, MDP0000163471, MDP0000628052, MDP0000789132, MDP0000499840, MDP0000286554, MDP0000326720, MDP0000183540, MDP0000192850, MDP0000332156, MDP0000332308, MDP0000331764,
MDP0000141881, MDP0000310875, MDP0000225851, MDP0000196361, MDP0000823925, MDP0000313506, MDP0000254208, MDP0000298577, MDP0000322028, MDP0000234509, MDP0000278543, MDP0000427707, MDP0000290671, MDP0000320196, MDP0000130932, MDP0000570859, MDP0000222318, MDP0000376407, MDP0000290494, MDP0000278349, MDP0000249034, MDP0000875522, MDP0000542883, MDP0000247850, MDP0000681654,
MDP0000580803, MDP0000544538, MDP0000150776, MDP0000189036, MDP0000123443, MDP0000849696, MDP0000227143, MDP0000258332, MDP0000292177, MDP0000238943, MDP0000308925, MDP0000203385, MDP0000547171, MDP0000219180, MDP0000307957, MDP0000433881, MDP0000549292, MDP0000361051, MDP0000179437, MDP0000597773, MDP0000403972, MDP0000336861, MDP0000213489, MDP0000240930, MDP0000325851,
MDP0000351717, MDP0000271256, MDP0000314851, MDP0000710522, MDP0000881442, MDP0000273645, MDP0000124536, MDP0000405563, MDP0000691718, MDP0000537488, MDP0000164415, MDP0000896804, MDP0000160747, MDP0000941885, MDP0000217401, MDP0000197483, MDP0000152263, MDP0000134899, MDP0000637728, MDP0000279300, MDP0000262625, MDP0000356427, MDP0000156354, MDP0000643957, MDP0000132671,
MDP0000762135, MDP0000130208, MDP0000274988, MDP0000276802, MDP0000250689, MDP0000348749, MDP0000712610, MDP0000015854, MDP0000320123, MDP0000124674, MDP0000541405, MDP0000243781, MDP0000259112, MDP0000487529, MDP0000188711, MDP0000208207, MDP0000346031, MDP0000669625, MDP0000386840, MDP0000232997, MDP0000478654, MDP0000235602, MDP0000165473, MDP0000126807, MDP0000198955,
MDP0000174822, MDP0000251967, MDP0000190809, MDP0000441088, MDP0000305964, MDP0000237553, MDP0000924440, MDP0000423329, MDP0000266030, MDP0000303579, MDP0000155077, MDP0000653525, MDP0000178402, MDP0000281059, MDP0000719559, MDP0000239170, MDP0000913810, MDP0000301405, MDP0000122452, MDP0000936761, MDP0000621193, MDP0000525626, MDP0000161448, MDP0000123025, MDP0000181524,
MDP0000201744, MDP0000209764, MDP0000167161, MDP0000297146, MDP0000206144, MDP0000820420, MDP0000063945, MDP0000747808, MDP0000331172, MDP0000386726, MDP0000200378, MDP0000208604, MDP0000154937, MDP0000254288, MDP0000383315, MDP0000127856, MDP0000923711, MDP0000561838, MDP0000397164, MDP0000920535, MDP0000353781, MDP0000147045, MDP0000295921, MDP0000128803, MDP0000133538,
MDP0000289236, MDP0000840072, MDP0000143108, MDP0000248773, MDP0000308617, MDP0000201016, MDP0000340776, MDP0000125650, MDP0000213481, MDP0000234735, MDP0000366530, MDP0000296542, MDP0000567158, MDP0000307134, MDP0000319851, MDP0000795821, MDP0000573178, MDP0000240321, MDP0000285050, MDP0000187637, MDP0000744772, MDP0000215224, MDP0000127757, MDP0000155321, MDP0000259453,
MDP0000169714, MDP0000813995, MDP0000254462, MDP0000324831, MDP0000174607, MDP0000222251, MDP0000303662, MDP0000315172, MDP0000125769, MDP0000219689, MDP0000766466, MDP0000138307, MDP0000891542, MDP0000441018, MDP0000278555, MDP0000187599, MDP0000181883, MDP0000191488, MDP0000624773, MDP0000193278, MDP0000247287, MDP0000251546, MDP0000256191, MDP0000468278, MDP0000373964,
MDP0000210087, MDP0000779773, MDP0000132758, MDP0000276411, MDP0000228072, MDP0000217314, MDP0000206910, MDP0000315338, MDP0000617984, MDP0000235270, MDP0000301516, MDP0000123659, MDP0000230268, MDP0000839414, MDP0000391811, MDP0000245413, MDP0000527802, MDP0000298333, MDP0000158139, MDP0000147242, MDP0000157034, MDP0000773976, MDP0000519630, MDP0000424044, MDP0000557377,
MDP0000765902, MDP0000296681, MDP0000930868, MDP0000164823, MDP0000231033, MDP0000127858, MDP0000139203, MDP0000525211, MDP0000170865, MDP0000200231, MDP0000128263, MDP0000523831, MDP0000257676, MDP0000825385, MDP0000191853, MDP0000660702, MDP0000380643, MDP0000244872, MDP0000283804, MDP0000244133, MDP0000772598, MDP0000259253, MDP0000145104, MDP0000877582, MDP0000768962,
MDP0000150210, MDP0000159491, MDP0000145007, MDP0000222938, MDP0000322329, MDP0000780887, MDP0000128979, MDP0000270930, MDP0000305558, MDP0000169463, MDP0000203495, MDP0000191559, MDP0000240404, MDP0000271556, MDP0000686503, MDP0000005892, MDP0000127499, MDP0000804479, MDP0000254491, MDP0000260784, MDP0000175120, MDP0000901915, MDP0000406399, MDP0000242101, MDP0000181342,
MDP0000145752, MDP0000227452, MDP0000306327, MDP0000740523, MDP0000298783, MDP0000241823, MDP0000330776, MDP0000248170, MDP0000222708, MDP0000202957, MDP0000272409, MDP0000461015, MDP0000224713, MDP0000578316, MDP0000196435, MDP0000306278, MDP0000319444, MDP0000939108, MDP0000199371, MDP0000810477, MDP0000124016, MDP0000191609, MDP0000869369, MDP0000308304, MDP0000319942,
MDP0000463489, MDP0000293497, MDP0000167665, MDP0000306773, MDP0000174843, MDP0000185595, MDP0000229596, MDP0000236732, MDP0000205102, MDP0000158815, MDP0000333421, MDP0000172225, MDP0000274127, MDP0000229381, MDP0000272906, MDP0000435744, MDP0000272549, MDP0000138400, MDP0000807958, MDP0000223072, MDP0000120287, MDP0000270937, MDP0000248430, MDP0000446003, MDP0000246585,
MDP0000278941, MDP0000824892, MDP0000891902, MDP0000307651, MDP0000928190, MDP0000069846, MDP0000931630, MDP0000165158, MDP0000325742, MDP0000296545, MDP0000200718, MDP0000286930, MDP0000208874, MDP0000571121, MDP0000209820, MDP0000444838, MDP0000295931, MDP0000745322, MDP0000197624, MDP0000281397, MDP0000503489, MDP0000334191, MDP0000162676, MDP0000329846, MDP0000300726,
MDP0000477503, MDP0000150425, MDP0000218031, MDP0000235045, MDP0000160076, MDP0000774227, MDP0000170501, MDP0000771573, MDP0000744407, MDP0000902506, MDP0000863730, MDP0000836365, MDP0000891417, MDP0000215332, MDP0000239999, MDP0000675460, MDP0000303054, MDP0000307780, MDP0000153394, MDP0000216771, MDP0000459561, MDP0000190016, MDP0000292529, MDP0000179656, MDP0000263823,
MDP0000943585, MDP0000913123, MDP0000239987, MDP0000710761, MDP0000488113, MDP0000157035, MDP0000286456, MDP0000125742, MDP0000128257, MDP0000285624, MDP0000619244, MDP0000529852, MDP0000191887, MDP0000297069, MDP0000848372, MDP0000291334, MDP0000286576, MDP0000203391, MDP0000240766, MDP0000189391, MDP0000320429, MDP0000267664, MDP0000811595, MDP0000260705, MDP0000201559,
MDP0000314811, MDP0000295837, MDP0000139585, MDP0000791089, MDP0000319827, MDP0000192967, MDP0000379391, MDP0000243587, MDP0000285733, MDP0000251253, MDP0000257271, MDP0000224607, MDP0000207137, MDP0000573331, MDP0000178042, MDP0000152120, MDP0000905600, MDP0000320233, MDP0000931380, MDP0000130173, MDP0000914416, MDP0000488101, MDP0000278259, MDP0000867150, MDP0000230782,
MDP0000286416, MDP0000137399, MDP0000252965, MDP0000270932, MDP0000389173, MDP0000202157, MDP0000138853, MDP0000183100, MDP0000663500, MDP0000121575, MDP0000313042, MDP0000648338, MDP0000138669, MDP0000252130, MDP0000722559, MDP0000201766, MDP0000173726, MDP0000318284, MDP0000272331, MDP0000673363, MDP0000606407, MDP0000655892, MDP0000193908, MDP0000176820, MDP0000523939,
MDP0000703247, MDP0000213531, MDP0000930925, MDP0000296057, MDP0000221672, MDP0000357760, MDP0000807780, MDP0000740657, MDP0000171602, MDP0000303737, MDP0000426007, MDP0000194538, MDP0000537236, MDP0000943190, MDP0000581831, MDP0000500735, MDP0000212784, MDP0000470633, MDP0000212007, MDP0000639006, MDP0000295593, MDP0000225515, MDP0000118899, MDP0000223153, MDP0000161383,
MDP0000266515, MDP0000729669, MDP0000578218, MDP0000297821, MDP0000213112, MDP0000167888, MDP0000303328, MDP0000659459, MDP0000095013, MDP0000191287, MDP0000581822, MDP0000364961, MDP0000657423, MDP0000640144, MDP0000400108, MDP0000220876, MDP0000665114, MDP0000319912, MDP0000194463, MDP0000159649, MDP0000857666, MDP0000129126, MDP0000137375, MDP0000162864, MDP0000322496,
MDP0000313559, MDP0000834180, MDP0000311067, MDP0000176668, MDP0000765592, MDP0000280508, MDP0000044356, MDP0000217467, MDP0000485866, MDP0000149607, MDP0000150191, MDP0000477371, MDP0000235548, MDP0000728984, MDP0000301908, MDP0000277688, MDP0000678361, MDP0000408787, MDP0000873928, MDP0000288052, MDP0000789537, MDP0000877284, MDP0000585464, MDP0000257937, MDP0000309960,
MDP0000308517, MDP0000332471, MDP0000226223, MDP0000269334, MDP0000243113, MDP0000265131, MDP0000235700, MDP0000231923, MDP0000554377, MDP0000307833, MDP0000314627, MDP0000240624, MDP0000251173, MDP0000157419, MDP0000318032, MDP0000201427, MDP0000175650, MDP0000400114, MDP0000275503, MDP0000806017, MDP0000189355, MDP0000203088, MDP0000281717, MDP0000195251, MDP0000707092,
MDP0000119699, MDP0000865313, MDP0000201185, MDP0000556871, MDP0000318276, MDP0000182020, MDP0000197509, MDP0000321866, MDP0000828073, MDP0000192797, MDP0000680699, MDP0000287905, MDP0000252042, MDP0000212159, MDP0000131550, MDP0000256492, MDP0000126232, MDP0000281232, MDP0000680593, MDP0000262412, MDP0000308403, MDP0000571638, MDP0000309291, MDP0000905593, MDP0000281481,
MDP0000142786, MDP0000360720, MDP0000534716, MDP0000124927, MDP0000130036, MDP0000485895, MDP0000340652, MDP0000462997, MDP0000176798, MDP0000652348, MDP0000251161, MDP0000770759, MDP0000254859, MDP0000275415, MDP0000300492, MDP0000178717, MDP0000582419, MDP0000895344, MDP0000586415, MDP0000560416, MDP0000673553, MDP0000794183, MDP0000813091, MDP0000122497, MDP0000265846
